AGORA2 Syntrophus aciditrophicus SB: Vitamin B6 metabolism
Organism: Syntrophus aciditrophicus SB
5 reactions and 6 genes.

reaction | equation | compartment | EC | gene rule | PMID
E4PD: Erythrose 4-phosphate dehydrogenase | D-Erythrose 4-phosphate + H2O + NAD+ <=> 4-Phospho-D-erythronate + 2 H+ + NADH | cytosol | 1.2.1.72 | SYN_RS12765 | -
PDX5PSYN: pyridoxine 5-phosphate synthase | 3-Amino-2-oxopropyl phosphate + 1-deoxy-D-xylulose 5-phosphate => 2 H2O + H+ + Pyridoxine 5-phosphate + phosphate | cytosol | 2.6.99.2 | SYN_RS06600 | -
PLPS: Pyridoxine biosynthesis glutamine amidotransferase | Glyceraldehyde 3-phosphate + L-glutamine + D-ribulose 5-phosphate(2-) => L-glutamate + 3 H2O + H+ + phosphate + Pyridoxal 5-phosphate | cytosol | 2.4.2.- | SYN_RS14085 or SYN_RS14090 | -
OHPBAT: O-Phospho-4-hydroxy-L-threonine:2-oxoglutarate aminotransferase | L-glutamate + 2-Oxo-3-hydroxy-4-phosphobutanoate <=> 2-Oxoglutarate + O-Phospho-4-hydroxy-L-threonine | cytosol | 2.6.1.52 | SYN_RS05545 | -
4HTHRS: 4-Hydroxy-L-threonine synthase | H2O + O-Phospho-4-hydroxy-L-threonine => 4-Hydroxy-L-threonine + phosphate | cytosol | 4.2.3.1 | SYN_RS05030 | -